Adenosylcobalamin biosynthesis in Sphingomonas ginkgonis

Class: Cofactor biosynthesis. Proteins placed by automatic annotation (unreviewed entries).

Sub-pathway: adenosylcobalamin from cob(II)yrinate a,c-diamide
Step 2 of 7: corrinoid adenosyltransferase (EC 2.5.1.17). Genes: HMF7854_01650 (A0A3R9WQY9)
  2 cob(II)alamin + reduced [electron-transfer flavoprotein] + 2 ATP = 2 adenosylcob(III)alamin + 2 triphosphate + oxidized [electron-transfer flavoprotein] + 3 H(+) [RHEA:28671]
  2 cob(II)yrinate a,c diamide + reduced [electron-transfer flavoprotein] + 2 ATP = 2 adenosylcob(III)yrinate a,c-diamide + 2 triphosphate + oxidized [electron-transfer flavoprotein] + 3 H(+) [RHEA:11528]
